EMBL GEMs Luminiphilus syltensis NOR5 1B: Purine and Pyrimidine Biosynthesis
Organism: Luminiphilus syltensis NOR5 1B
20 reactions and 21 genes.
The model file names no subsystems; reactions are grouped by the subsystem or pathway that their identifiers have in BiGG, VMH, KEGG or MetaCyc, so a group may be only a fragment of its pathway.

reaction | equation | compartment | EC | gene rule | PMID
ADSS: Adenylosuccinate synthase | L-Aspartate + GTP + IMP -> N6-(1,2-Dicarboxyethyl)-AMP + GDP + 2 H+ + Phosphate | cytosol | 6.3.4.4 | WP_009021411.1 | -
ADSL1r: Adenylsuccinate lyase | N6-(1,2-Dicarboxyethyl)-AMP <-> AMP + Fumarate | cytosol | 4.3.2.2 | WP_009019251.1 | -
ADSL2r: Adenylosuccinate lyase | (S)-2-[5-Amino-1-(5-phospho-D-ribosyl)imidazole-4-carboxamido]succinate <-> 5-Amino-1-(5-Phospho-D-ribosyl)imidazole-4-carboxamide + Fumarate | cytosol | 4.3.2.2 | WP_009019251.1 | -
AICART: Phosphoribosylaminoimidazolecarboxamide formyltransferase | 10-Formyltetrahydrofolate + 5-Amino-1-(5-Phospho-D-ribosyl)imidazole-4-carboxamide <-> 5-Formamido-1-(5-phospho-D-ribosyl)imidazole-4-carboxamide + 5,6,7,8-Tetrahydrofolate | cytosol | 2.1.2.3 | WP_040481906.1 | -
IMPC: IMP cyclohydrolase | H2O + IMP <-> 5-Formamido-1-(5-phospho-D-ribosyl)imidazole-4-carboxamide | cytosol | 3.5.4.10 | WP_040481906.1 | -
GARFT: Phosphoribosylglycinamide formyltransferase | 10-Formyltetrahydrofolate + N1-(5-Phospho-D-ribosyl)glycinamide <-> N2-Formyl-N1-(5-phospho-D-ribosyl)glycinamide + H+ + 5,6,7,8-Tetrahydrofolate | cytosol | 2.1.2.2 | WP_009020268.1 | -
PRFGS: Phosphoribosylformylglycinamidine synthase | ATP + N2-Formyl-N1-(5-phospho-D-ribosyl)glycinamide + L-Glutamine + H2O -> ADP + 2-(Formamido)-N1-(5-phospho-D-ribosyl)acetamidine + L-Glutamate + H+ + Phosphate | cytosol | 6.3.5.3 | WP_009019445.1 | -
PRAIS: Phosphoribosylaminoimidazole synthase | ATP + 2-(Formamido)-N1-(5-phospho-D-ribosyl)acetamidine -> ADP + 5-amino-1-(5-phospho-D-ribosyl)imidazole + 2 H+ + Phosphate | cytosol | 6.3.3.1 | WP_009018823.1 | -
ASPCT: Aspartate carbamoyltransferase | L-Aspartate + Carbamoyl phosphate -> N-Carbamoyl-L-aspartate + H+ + Phosphate | cytosol | 2.1.3.2 | - | -
DHORTS: Dihydroorotase | (S)-Dihydroorotate + H2O <-> N-Carbamoyl-L-aspartate + H+ | cytosol | 3.5.2.3 | WP_009021121.1 or WP_009021570.1 or WP_009021697.1 | -
CTPS2: CTP synthase (glutamine) | ATP + L-Glutamine + H2O + UTP -> ADP + CTP + L-Glutamate + 2 H+ + Phosphate | cytosol | 6.3.4.2 | WP_040482638.1 | -
DHORDi: Dihydoorotic acid dehydrogenase  irreversible | (S)-Dihydroorotate + O2 -> Hydrogen peroxide + Orotate | cytosol | 1.3.99.11 | - | -
ORPT: Orotate phosphoribosyltransferase | Orotidine 5'-phosphate + Diphosphate <-> Orotate + 5-Phospho-alpha-D-ribose 1-diphosphate | cytosol | 2.4.2.10 | WP_009019935.1 | -
GLUPRT: Glutamine phosphoribosyldiphosphate amidotransferase | L-Glutamine + H2O + 5-Phospho-alpha-D-ribose 1-diphosphate -> L-Glutamate + Diphosphate + 5-Phospho-beta-D-ribosylamine | cytosol | 2.4.2.14 | WP_009020879.1 | -
PRAGSr: Phosphoribosylglycinamide synthase | ATP + Glycine + 5-Phospho-beta-D-ribosylamine <-> ADP + N1-(5-Phospho-D-ribosyl)glycinamide + H+ + Phosphate | cytosol | 6.3.4.13 | WP_009021620.1 | -
IMPD: IMP dehydrogenase | H2O + IMP + NAD+ -> H+ + NADH + Xanthosine 5'-phosphate | cytosol | 1.1.1.205 | WP_009020311.1 or WP_009020605.1 or WP_009021670.1 | -
GMPS: GMP synthase | ATP + Ammonium + Xanthosine 5'-phosphate -> AMP + GMP + 2 H+ + Diphosphate | cytosol | 6.3.5.2 | WP_009020673.1 or WP_009021379.1 | -
GMPS2: GMP synthase | ATP + L-Glutamine + H2O + Xanthosine 5'-phosphate -> AMP + L-Glutamate + GMP + 2 H+ + Diphosphate | cytosol | 6.3.5.2 | WP_009020673.1 or WP_009021379.1 or WP_081443938.1 | -
OMPDC: Orotidine-5'-phosphate decarboxylase | H+ + Orotidine 5'-phosphate -> CO2 + UMP | cytosol | 4.1.1.23 | WP_009019469.1 | -
PRASCSi: Phosphoribosylaminoimidazolesuccinocarboxamide synthase | 5-amino-1-(5-phospho-D-ribosyl)imidazole-4-carboxylate + L-Aspartate + ATP -> (S)-2-[5-Amino-1-(5-phospho-D-ribosyl)imidazole-4-carboxamido]succinate + ADP + H+ + Phosphate | cytosol | 6.3.2.6 | WP_009019918.1 | -

Genes: WP_009019251.1, WP_009021411.1, WP_040481906.1, WP_040482638.1, WP_009021121.1, WP_009021570.1, WP_009021697.1, WP_009020268.1, WP_009020879.1, WP_009020673.1, WP_009021379.1, WP_081443938.1, WP_009020311.1, WP_009020605.1, WP_009021670.1, WP_009019469.1, WP_009019935.1, WP_009021620.1, WP_009018823.1, WP_009019918.1, WP_009019445.1